Organism: Bifidobacterium minimum. Proteins placed by automatic annotation (unreviewed entries).

Sub-pathway: (S)-tetrahydrodipicolinate from L-aspartate
Step 1 of 4: aspartate kinase (EC 2.7.2.4). Genes: BMIN_0998 (A0A087BRB3)
  L-aspartate + ATP = 4-phospho-L-aspartate + ADP [RHEA:23776]
Step 2 of 4: aspartate-semialdehyde dehydrogenase (EC 1.2.1.11). Genes: asd (BMIN_1000, A0A087BRB5)
  L-aspartate 4-semialdehyde + phosphate + NADP(+) = 4-phospho-L-aspartate + NADPH + H(+) [RHEA:24284]
Step 3 of 4: 4-hydroxy-tetrahydrodipicolinate synthase (EC 4.3.3.7). Genes: dapA (BMIN_1614, A0A087BJW7)
  L-aspartate 4-semialdehyde + pyruvate = (2S,4S)-4-hydroxy-2,3,4,5-tetrahydrodipicolinate + H2O + H(+) [RHEA:34171]

Sub-pathway: LL-2,6-diaminopimelate from (S)-tetrahydrodipicolinate (succinylase route)
Step 1 of 3: 2,3,4,5-tetrahydropyridine-2,6-dicarboxylate N-succinyltransferase (EC 2.3.1.117). Genes: dapD (BMIN_0276, A0A087BMY2)
  (S)-2,3,4,5-tetrahydrodipicolinate + succinyl-CoA + H2O = (S)-2-succinylamino-6-oxoheptanedioate + CoA [RHEA:17325]

Sub-pathway: DL-2,6-diaminopimelate from LL-2,6-diaminopimelate
Step 1 of 1: diaminopimelate epimerase (EC 5.1.1.7). Genes: dapF (BMIN_0731, A0A087BPR5)
  (2S,6S)-2,6-diaminopimelate = meso-2,6-diaminopimelate [RHEA:15393]

Sub-pathway: L-lysine from DL-2,6-diaminopimelate
Step 1 of 1: diaminopimelate decarboxylase (EC 4.1.1.20). Genes: lysA (BMIN_0035, A0A087BM96)
  meso-2,6-diaminopimelate + H(+) = L-lysine + CO2 [RHEA:15101]

Pathway: L-lysine biosynthesis via DAP pathway (amino-acid biosynthesis) in Bifidobacterium minimum.
